Pathway: Vitamin B6 metabolism - Imperialibacter roseus
KEGG pathway iro00750
Organism: Imperialibacter roseus (Prokaryotes > Bacteria > Bacteroidota > Imperialibacter)
The steps and any description are KEGG's general ones. This genome's genes are matched to them by orthology.
Only part of this genome's gene assignments is listed here.
Class: Metabolism > Metabolism of cofactors and vitamins

## Reactions
  Pyridoxine phosphate => Pyridoxal phosphate. Pyridoxine phosphate + Oxygen <=> Hydrogen peroxide + Pyridoxal phosphate (R00278, EC 1.4.3.5). Catalysed by pyridoxamine 5'-phosphate oxidase: pdxH (RT717_12695).
  O-Phospho-4-hydroxy-L-threonine => 4-Hydroxy-L-threonine. O-Phospho-4-hydroxy-L-threonine + H2O <=> 4-Hydroxy-L-threonine + Orthophosphate (R05086, EC 4.2.3.1). Catalysed by threonine synthase: thrC (RT717_22810).
  Pyridoxine <=> Pyridoxal. Pyridoxine + Oxygen <=> Pyridoxal + Hydrogen peroxide (R01711, EC 1.4.3.5). Catalysed by pyridoxamine 5'-phosphate oxidase: pdxH.
  Pyridoxamine phosphate => Pyridoxal phosphate. Pyridoxamine phosphate + H2O + Oxygen <=> Pyridoxal phosphate + Ammonia + Hydrogen peroxide (R00277, EC 1.4.3.5). Catalysed by pyridoxamine 5'-phosphate oxidase: pdxH.
  Pyridoxamine <=> Pyridoxal. Pyridoxamine + H2O + Oxygen <=> Pyridoxal + Ammonia + Hydrogen peroxide (R01710, EC 1.4.3.5). Catalysed by pyridoxamine 5'-phosphate oxidase: pdxH.
